Organism: Kribbella qitaiheensis. Proteins placed by automatic annotation (unreviewed entries).

Member: assimilatory sulfite reductase (ferredoxin) (EC 1.8.7.1). Genes: nirB (F1D05_26970, A0A7G6X3S5)
  hydrogen sulfide + 6 oxidized [2Fe-2S]-[ferredoxin] + 3 H2O = sulfite + 6 reduced [2Fe-2S]-[ferredoxin] + 7 H(+) [RHEA:23132]

Pathway: nitrate reduction (assimilation) (nitrogen metabolism) in Kribbella qitaiheensis.
